Organism: Cannabis sativa. Proteins placed by automatic annotation (unreviewed entries).

Sub-pathway: protoheme from protoporphyrin-IX
Step 1 of 1: protoporphyrin ferrochelatase (EC 4.98.1.1). Genes: G4B88_024767 (A0A7J6E4R6), LOC115705600 (A0A803NFK4), LOC115719351 (A0A803PTW2)
  heme b + 2 H(+) = protoporphyrin IX + Fe(2+) [RHEA:22584]

Pathway: protoheme biosynthesis (porphyrin-containing compound metabolism) in Cannabis sativa.
